Protein modification > glycosylation > N-linked glycosylation > complex N-glycan maturation
Medicago truncatula, MapMan bin assignment (PLAZA 5.0)

Identifier: 18.1.1.6
Parent bin: Protein modification > glycosylation > N-linked glycosylation
Child terms with annotated genes: Protein modification > glycosylation > N-linked glycosylation > complex N-glycan maturation > class-I glucosidase I (2); Protein modification > glycosylation > N-linked glycosylation > complex N-glycan maturation > alpha-1,4-fucosyltransferase (1); Protein modification > glycosylation > N-linked glycosylation > complex N-glycan maturation > class-II glucosidase II heterodimer (2); Protein modification > glycosylation > N-linked glycosylation > complex N-glycan maturation > class-I alpha-mannosidase I (2); Protein modification > glycosylation > N-linked glycosylation > complex N-glycan maturation > class-II alpha-mannosidase II (2); Protein modification > glycosylation > N-linked glycosylation > complex N-glycan maturation > N-acetylglucosamine transferase (GnT-I) (2); Protein modification > glycosylation > N-linked glycosylation > complex N-glycan maturation > N-acetylglucosaminyltransferase (GnT-II) (1); Protein modification > glycosylation > N-linked glycosylation > complex N-glycan maturation > beta-1,2-xylosyltransferase (1); Protein modification > glycosylation > N-linked glycosylation > complex N-glycan maturation > alpha-1,3-fucosyltransferase (1); Protein modification > glycosylation > N-linked glycosylation > complex N-glycan maturation > beta-1,3-galactosyltransferase (1)

Protein modification > glycosylation > N-linked glycosylation > complex N-glycan maturation > class-I glucosidase I (2):
Medtr8g080360, Medtr8g080290

Protein modification > glycosylation > N-linked glycosylation > complex N-glycan maturation > alpha-1,4-fucosyltransferase (1):
Medtr1g096880

Protein modification > glycosylation > N-linked glycosylation > complex N-glycan maturation > class-II glucosidase II heterodimer (2):
Medtr3g096870 Medtr4g083360

Protein modification > glycosylation > N-linked glycosylation > complex N-glycan maturation > class-I alpha-mannosidase I (2):
Medtr4g127310, Medtr4g008140

Protein modification > glycosylation > N-linked glycosylation > complex N-glycan maturation > class-II alpha-mannosidase II (2):
- Medtr6g008850
- Medtr4g071680

Protein modification > glycosylation > N-linked glycosylation > complex N-glycan maturation > N-acetylglucosamine transferase (GnT-I) (2):
- Medtr3g118520
- Medtr3g118525

Protein modification > glycosylation > N-linked glycosylation > complex N-glycan maturation > N-acetylglucosaminyltransferase (GnT-II) (1):
- Medtr1g046210

Protein modification > glycosylation > N-linked glycosylation > complex N-glycan maturation > beta-1,2-xylosyltransferase (1):
Medtr3g055690

Protein modification > glycosylation > N-linked glycosylation > complex N-glycan maturation > alpha-1,3-fucosyltransferase (1):
- Medtr4g086010

Protein modification > glycosylation > N-linked glycosylation > complex N-glycan maturation > beta-1,3-galactosyltransferase (1):
Medtr5g041210
